One subsystem of EMBL GEMs Geoalkalibacter ferrihydriticus DSM 17813, a genome-scale metabolic model of Geoalkalibacter ferrihydriticus DSM 17813: 3 reactions and 2 genes.
The model file names no subsystems; reactions are grouped by the subsystem or pathway that their identifiers have in BiGG, VMH, KEGG or MetaCyc, so a group may be only a fragment of its pathway.

- H+ + H2O + 1-(5-Phosphoribosyl)-AMP → 1-(5-Phosphoribosyl)-5-[(5-phosphoribosylamino)methylideneamino]imidazole-4-carboxamide in the cytosol. Phosphoribosyl AMP cyclohydrolase (EC 3.5.4.19), encoded by WP_040100286.1.
- Reduced thioredoxin + L Methionine S oxide → H2O + L-Methionine + Oxidized thioredoxin in the cytosol. L methionine S oxide reductase  trdrd (EC 1.8.4.13, 1.8.4.14), encoded by WP_040095528.1.
- Hydrogen peroxide + L-Methionine → H2O + L Methionine S oxide in the cytosol. L methionine S oxide reductase  H2O2, encoded by WP_040095528.1.

Genes: WP_040095528.1, WP_040100286.1

Subsystem: Amino acids and related molecules